Pectin degradation in Colletotrichum fructicola Nara gc5

Class: Glycan metabolism. Proteins placed by automatic annotation (unreviewed entries).

Sub-pathway: 2-dehydro-3-deoxy-D-gluconate from pectin
Step 1 of 5: pectinesterase (EC 3.1.1.11). Genes: pme1-2 (CGGC5_v015832, L2FAZ9), pme1-0 (CGGC5_v014139, L2FBT8), pme1-1 (CGGC5_v013452, L2FK47), pme1-3 (CGGC5_v006340, L2FPD2)
  [(1->4)-alpha-D-galacturonosyl methyl ester](n) + n H2O = [(1->4)-alpha-D-galacturonosyl](n) + n methanol + n H(+) [RHEA:22380]

Not placed at a step:
Other members. Genes: PME33 (CGGC5_v011117, L2FRN5)
